Organism: Thellungiella parvula
Source: PlantRegMap
Method: promoter scan with the factor's binding motif, no further support

Genes with the motif in their promoter (75):
Tp1g05830, Tp1g08230, Tp1g12930, Tp1g12940, Tp1g16310, Tp1g16410, Tp1g16850, Tp1g17880, Tp1g23850, Tp1g27830, Tp1g28700, Tp1g29440, Tp1g32670, Tp1g36790, Tp1g36860, Tp2g00110, Tp2g04160, Tp2g06950, Tp2g09430, Tp2g13450, Tp2g19610, Tp2g21510, Tp2g22960, Tp2g23430, Tp3g04770,
Tp3g05510, Tp3g13800, Tp3g14920, Tp3g15160, Tp3g18700, Tp3g21410, Tp3g21420, Tp3g22230, Tp3g30880, Tp4g02290, Tp4g02550, Tp4g04390, Tp4g05950, Tp4g10920, Tp4g15220, Tp4g19070, Tp4g28380, Tp4g28570, Tp5g00780, Tp5g01490, Tp5g10250, Tp5g16610, Tp5g20460, Tp5g26750, Tp5g28950,
Tp5g32320, Tp6g00390, Tp6g04140, Tp6g07130, Tp6g08380, Tp6g13740, Tp6g14070, Tp6g17560, Tp6g17850, Tp6g24920, Tp6g30260, Tp6g33690, Tp6g35700, Tp7g03740, Tp7g07560, Tp7g12050, Tp7g15550, Tp7g17170, Tp7g17190, Tp7g23890, Tp7g25510, Tp7g25690, Tp7g30130, Tp7g34510, Tp7g35190

Regulon: Tp4g08390 targets
